AGORA2 Blautia luti ERR1203942: Beta-alanine metabolism
Organism: Blautia luti ERR1203942
4 reactions and 2 genes.

reaction | equation | compartment | EC | gene rule | PMID
ABUTD: Aminobutyraldehyde Dehydrogenase | 4-Aminobutanal + H2O + NAD+ => 4-Aminobutanoate + 2 H+ + NADH | cytosol | 1.2.1.-, 1.2.1.19, 1.2.1.3 | ERR1203942.contigs.RAST.CDS.2088 | -
ABUTR: 4-Aminobutyraldehyde:nad[c]+ oxidoreductase | 4-Aminobutanal + H2O + NADP+ <=> 4-Aminobutanoate + 2 H+ + NADPH | cytosol | 1.2.1.3 | ERR1203942.contigs.RAST.CDS.2088 | -
ASP1DC: Aspartate 1-Decarboxylase | L-aspartate + H+ => beta-alanine + CO2 | cytosol | 4.1.1.11, 4.1.1.15 | ERR1203942.contigs.RAST.CDS.943 | -
BAMPPALDOX: Beta-Aminopropion Aldehyde:NAD+ Oxidoreductase | beta-Aminopropion aldehyde + H2O + NAD+ => beta-alanine + 2 H+ + NADH | cytosol | - | ERR1203942.contigs.RAST.CDS.2088 | -

Genes: ERR1203942.contigs.RAST.CDS.2088, ERR1203942.contigs.RAST.CDS.943